23S rRNA modification in Pusillimonas T7-7

Genome GCF_000209655.1 (Betaproteobacteria); 7 of 12 orthologous groups present.

- RlmE, 23S rRNA U2552 (ribose-2'-O)-methylase RlmE/FtsJ (COG0293; EC 2.1.1.166): PT7_RS00530 (WP_013741199.1, 211 aa)
- RlmH, 23S rRNA pseudoU1915 N3-methylase RlmH (COG1576; EC 2.1.1.177): PT7_RS07600 (WP_013742636.1, 156 aa)
- RlmJ, 23S rRNA A2030 N6-methylase RlmJ (COG2961; EC 2.1.1.266): PT7_RS04790 (WP_013742058.1, 284 aa)
- RlmL, 23S rRNA G2445 N2-methylase RlmL (COG0116; EC 2.1.1.173): PT7_RS08020 (WP_013742723.1, 478 aa)
- RlmN, 23S rRNA A2503 and tRNA A37 adenine C2-methylase RlmN (COG0820; EC 2.1.1.192): PT7_RS06825 (WP_013742479.1, 386 aa)
- RlhA, 23S rRNA C2501 and tRNA U34 5'-hydroxylation protein RlhA/YrrN/YrrO (COG0826): PT7_RS03080 (WP_013741711.1, 349 aa), PT7_RS03085 (WP_013741712.1, 295 aa)
- RluA, 23S rRNA- or tRNA-specific pseudouridine synthase RluA (COG0564; EC 5.4.99.28;EC 5.4.99.29): PT7_RS02110 (WP_013741527.1, 319 aa), PT7_RS08305 (WP_041682635.1, 317 aa), PT7_RS12675 (WP_013743668.1, 306 aa)
Not found in this genome: RlmF (COG3129), RlmK (COG1092), RlmM (COG2933), MrnC (COG1939), YhaM (COG3481)
